Tetrahydrofolate interconversion in Alkalisalibacterium limincola

Class: One-carbon metabolism. Proteins placed by automatic annotation (unreviewed entries).

Member: glycine hydroxymethyltransferase (EC 2.1.2.1). Genes: glyA (FU658_04125, A0A5C8KYQ2)
  (6R)-5,10-methylene-5,6,7,8-tetrahydrofolate + glycine + H2O = (6S)-5,6,7,8-tetrahydrofolate + L-serine [RHEA:15481]
Member: methylenetetrahydrofolate reductase (NADH) (EC 1.5.1.54); methylenetetrahydrofolate reductase [NAD(P)H] (EC 1.5.1.20). Genes: metF (FU658_07315, A0A5C8KSJ8)
  (6S)-5-methyl-5,6,7,8-tetrahydrofolate + NAD(+) = (6R)-5,10-methylene-5,6,7,8-tetrahydrofolate + NADH + H(+) [RHEA:19821]
Member: methenyltetrahydrofolate cyclohydrolase (EC 3.5.4.9); methylenetetrahydrofolate dehydrogenase (NADP(+)) (EC 1.5.1.5). Genes: folD (FU658_06420, A0A5C8KVY5)
  (6R)-5,10-methenyltetrahydrofolate + H2O = (6R)-10-formyltetrahydrofolate + H(+) [RHEA:23700]
  (6R)-5,10-methylene-5,6,7,8-tetrahydrofolate + NADP(+) = (6R)-5,10-methenyltetrahydrofolate + NADPH [RHEA:22812]
